# Seita.5G468100 targets

Organism: Setaria italica
Source: PlantRegMap
Method: promoter motif matches that lie in conserved elements or pass the FunTFBS conservation filter

Targets with a functional binding site (FunTFBS) (9):
Seita.1G156500, Seita.3G267400, Seita.4G084800, Seita.4G162800, Seita.6G094800, Seita.9G019800, Seita.9G021900, Seita.9G440900, Seita.9G445800

Targets with a motif in a conserved element (36):
Seita.1G053500, Seita.1G087000, Seita.1G147400, Seita.1G167600, Seita.1G193100, Seita.1G249800, Seita.1G377400, Seita.2G074600, Seita.2G075200, Seita.2G413800, Seita.2G413900, Seita.3G154200, Seita.3G209600, Seita.3G268900, Seita.3G379600, Seita.3G381000, Seita.3G409500, Seita.4G210900, Seita.4G227500, Seita.4G228600, Seita.5G007200, Seita.5G146300, Seita.5G158100, Seita.5G161000, Seita.5G311800,
Seita.5G342400, Seita.6G100700, Seita.6G173200, Seita.7G137500, Seita.7G142300, Seita.7G160800, Seita.8G092200, Seita.8G149300, Seita.9G130700, Seita.J019100, Seita.J023200
